Organism: Desmodus rotundus. Proteins placed by automatic annotation (unreviewed entries).

Sub-pathway: (S)-3-hydroxy-3-methylglutaryl-CoA from 3-isovaleryl-CoA
Step 1 of 3: isovaleryl-CoA dehydrogenase (EC 1.3.8.4); short-chain acyl-CoA dehydrogenase (EC 1.3.8.1). Genes: K9ISE9, K9IXP3
  3-methylbutanoyl-CoA + oxidized [electron-transfer flavoprotein] + H(+) = 3-methylbut-2-enoyl-CoA + reduced [electron-transfer flavoprotein] [RHEA:12276]
  hexanoyl-CoA + oxidized [electron-transfer flavoprotein] + H(+) = (2E)-hexenoyl-CoA + reduced [electron-transfer flavoprotein] [RHEA:43464]
  butanoyl-CoA + oxidized [electron-transfer flavoprotein] + H(+) = (2E)-butenoyl-CoA + reduced [electron-transfer flavoprotein] [RHEA:24004]
  pentanoyl-CoA + oxidized [electron-transfer flavoprotein] + H(+) = (2E)-pentenoyl-CoA + reduced [electron-transfer flavoprotein] [RHEA:43456]
Step 2 of 3: methylcrotonoyl-CoA carboxylase (EC 6.4.1.4). Genes: K9IT14, K9J5R4
  3-methylbut-2-enoyl-CoA + hydrogencarbonate + ATP = 3-methyl-(2E)-glutaconyl-CoA + ADP + phosphate + H(+) [RHEA:13589]

Pathway: L-leucine degradation (amino-acid degradation) in Desmodus rotundus.
